Tricarboxylic acid cycle in Lachnospira pectinoschiza

Class: Carbohydrate metabolism. Proteins placed by automatic annotation (unreviewed entries).

Sub-pathway: isocitrate from oxaloacetate
Step 1 of 2: citrate synthase (unknown stereospecificity) (EC 2.3.3.16); citrate (Si)-synthase (EC 2.3.3.1). Genes: SAMN05216544_1457 (A0A1G9XE24), SAMN05216544_1791 (A0A1G9YEV4)
  oxaloacetate + acetyl-CoA + H2O = citrate + CoA + H(+) [RHEA:16845]

Not placed at a step:
Other members. Genes: SAMN05216544_1970 (A0A1G9YW86)
